# Valine, leucine and isoleucine biosynthesis - Haloplanus aerogenes
KEGG pathway haer00290
Organism: Haloplanus aerogenes (Prokaryotes > Archaea > Methanobacteriota > Haloplanus)
Projected from a reference pathway through KEGG orthologs, so not all of it need apply to this organism.
Class: Metabolism > Amino acid metabolism

## Valine/isoleucine biosynthesis, pyruvate => valine / 2-oxobutanoate => isoleucine (module M00019, complete in this genome)
1) Pyruvate => (S)-2-Acetolactate. (S)-2-Acetolactate + CO2 <=> 2 Pyruvate (R00226, EC 2.2.1.6). Catalysed by acetolactate synthase I/II/III large subunit: DU502_11715, DU502_12780, DU502_08065, DU502_01070, ilvB (DU502_10900), DU502_02690; acetolactate synthase I/III small subunit: ilvN (DU502_10895).
2) (S)-2-Acetolactate <=> 3-Hydroxy-3-methyl-2-oxobutanoic acid (R05071, EC 1.1.1.86). Catalysed by ketol-acid reductoisomerase: ilvC (DU502_10890).
3) 3-Hydroxy-3-methyl-2-oxobutanoic acid <=> (R)-2,3-Dihydroxy-3-methylbutanoate. (R)-2,3-Dihydroxy-3-methylbutanoate + NADP+ <=> 3-Hydroxy-3-methyl-2-oxobutanoic acid + NADPH + H+ (R04440, EC 1.1.1.86). Catalysed by ketol-acid reductoisomerase: ilvC.
  Alternative to steps 2-3: (S)-2-Acetolactate => (R)-2,3-Dihydroxy-3-methylbutanoate. (R)-2,3-Dihydroxy-3-methylbutanoate + NADP+ <=> (S)-2-Acetolactate + NADPH + H+ (R04439, EC 1.1.1.86). Catalysed by ketol-acid reductoisomerase: ilvC.
4) (R)-2,3-Dihydroxy-3-methylbutanoate => 3-Methyl-2-oxobutanoic acid. (R)-2,3-Dihydroxy-3-methylbutanoate <=> 3-Methyl-2-oxobutanoic acid + H2O (R04441, EC 4.2.1.9). Catalysed by dihydroxy-acid dehydratase: ilvD (DU502_15015).
5) 3-Methyl-2-oxobutanoic acid => L-Valine. L-Valine + 2-Oxoglutarate <=> 3-Methyl-2-oxobutanoic acid + L-Glutamate (R01214, EC 2.6.1.42). Catalysed by branched-chain amino acid aminotransferase: DU502_15130, DU502_02325, DU502_06775.
6) New starting compound: 2-Oxobutanoate => (S)-2-Aceto-2-hydroxybutanoate. Pyruvate + 2-Oxobutanoate <=> (S)-2-Aceto-2-hydroxybutanoate + CO2 (R08648, EC 2.2.1.6). Catalysed by acetolactate synthase I/II/III large subunit: DU502_11715, DU502_12780, DU502_08065, DU502_01070, ilvB, DU502_02690; acetolactate synthase I/III small subunit: ilvN.
7) (S)-2-Aceto-2-hydroxybutanoate <=> (R)-3-Hydroxy-3-methyl-2-oxopentanoate (R05069, EC 1.1.1.86). Catalysed by ketol-acid reductoisomerase: ilvC.
8) (R)-3-Hydroxy-3-methyl-2-oxopentanoate <=> (R)-2,3-Dihydroxy-3-methylpentanoate. (R)-2,3-Dihydroxy-3-methylpentanoate + NADP+ <=> (R)-3-Hydroxy-3-methyl-2-oxopentanoate + NADPH + H+ (R05068, EC 1.1.1.86). Catalysed by ketol-acid reductoisomerase: ilvC.
9) (R)-2,3-Dihydroxy-3-methylpentanoate => (S)-3-Methyl-2-oxopentanoic acid. (R)-2,3-Dihydroxy-3-methylpentanoate <=> (S)-3-Methyl-2-oxopentanoic acid + H2O (R05070, EC 4.2.1.9). Catalysed by dihydroxy-acid dehydratase: ilvD.
10) (S)-3-Methyl-2-oxopentanoic acid => L-Isoleucine. L-Isoleucine + 2-Oxoglutarate <=> (S)-3-Methyl-2-oxopentanoic acid + L-Glutamate (R02199, EC 2.6.1.42). Catalysed by branched-chain amino acid aminotransferase: DU502_15130, DU502_02325, DU502_06775.

## Leucine biosynthesis, 2-oxoisovalerate => 2-oxoisocaproate (module M00432, complete in this genome)
1) 3-Methyl-2-oxobutanoic acid + Acetyl-CoA => alpha-Isopropylmalate. alpha-Isopropylmalate + CoA <=> Acetyl-CoA + 3-Methyl-2-oxobutanoic acid + H2O (R01213, EC 2.3.3.13). Catalysed by 2-isopropylmalate synthase: DU502_10905.
2) alpha-Isopropylmalate <=> (2R,3S)-3-Isopropylmalate. alpha-Isopropylmalate <=> 2-Isopropylmaleate + H2O (R03968, EC 4.2.1.33). Catalysed by 3-isopropylmalate/(R)-2-methylmalate dehydratase large subunit: leuC (DU502_10880); 3-isopropylmalate/(R)-2-methylmalate dehydratase small subunit: leuD (DU502_10875). Then: (2R,3S)-3-Isopropylmalate <=> 2-Isopropylmaleate + H2O (R04001, EC 4.2.1.33). Catalysed by 3-isopropylmalate/(R)-2-methylmalate dehydratase large subunit: leuC; 3-isopropylmalate/(R)-2-methylmalate dehydratase small subunit: leuD.
3) (2R,3S)-3-Isopropylmalate => 4-Methyl-2-oxopentanoate. (2R,3S)-3-Isopropylmalate + NAD+ <=> (2S)-2-Isopropyl-3-oxosuccinate + NADH + H+ (R04426, EC 1.1.1.85). Catalysed by 3-isopropylmalate dehydrogenase: DU502_10870. Then: 4-Methyl-2-oxopentanoate + CO2 <=> (2S)-2-Isopropyl-3-oxosuccinate (R01652). Non-enzymatic.

## Isoleucine biosynthesis, pyruvate => 2-oxobutanoate (module M00535, partly present)
1) Pyruvate => (R)-2-Methylmalate. Reaction R07399. No gene is listed for this step.
2) (R)-2-Methylmalate => 2-Methylmaleate. (R)-2-Methylmalate <=> 2-Methylmaleate + H2O (R03896, EC 4.2.1.35). Catalysed by 3-isopropylmalate/(R)-2-methylmalate dehydratase large subunit: leuC; 3-isopropylmalate/(R)-2-methylmalate dehydratase small subunit: leuD.
3) 2-Methylmaleate => D-erythro-3-Methylmalate. 2-Methylmaleate + H2O <=> D-erythro-3-Methylmalate (R03898, EC 4.2.1.35). Catalysed by 3-isopropylmalate/(R)-2-methylmalate dehydratase large subunit: leuC; 3-isopropylmalate/(R)-2-methylmalate dehydratase small subunit: leuD.
4) D-erythro-3-Methylmalate => 2-Oxobutanoate. 2-Oxobutanoate + CO2 + NADH + H+ <=> D-erythro-3-Methylmalate + NAD+ (R00994, EC 1.1.1.85). Catalysed by 3-isopropylmalate dehydrogenase: DU502_10870.

## Further reactions
  L-Threonine => 2-Oxobutanoate. L-Threonine <=> 2-Oxobutanoate + Ammonia (R00996, EC 4.3.1.19). Catalysed by threonine dehydratase: DU502_04370, DU502_00355.
  L-Leucine <=> 4-Methyl-2-oxopentanoate. L-Leucine + 2-Oxoglutarate <=> 4-Methyl-2-oxopentanoate + L-Glutamate (R01090, EC 2.6.1.42). Catalysed by branched-chain amino acid aminotransferase: DU502_15130, DU502_02325, DU502_06775.

## Modules complete in this genome
  Valine/isoleucine biosynthesis, pyruvate => valine / 2-oxobutanoate => isoleucine (M00019)
  Isoleucine biosynthesis, threonine => 2-oxobutanoate => isoleucine (M00570)
  Leucine biosynthesis, 2-oxoisovalerate => 2-oxoisocaproate (M00432)
